Pyruvate metabolism - Novosphingobium rhizosphaerae
KEGG pathway nrz00620
Organism: Novosphingobium rhizosphaerae (Prokaryotes > Bacteria > Alphaproteobacteria > Novosphingobium)
Derived from the reference map by orthology, which does not show that the pathway is active here.
Only part of this genome's gene assignments is listed here.
Class: Metabolism > Carbohydrate metabolism

## Reactions
  Enzyme N6-(dihydrolipoyl)lysine <=> Enzyme N6-(lipoyl)lysine. Enzyme N6-(dihydrolipoyl)lysine + NAD+ <=> Enzyme N6-(lipoyl)lysine + NADH + H+ (R07618, EC 1.8.1.4). Catalysed by dihydrolipoyl dehydrogenase: lpdA (R9J51_09570), lpdA (R9J51_12525).
  Pyruvate <=> Phosphoenolpyruvate. ATP + Pyruvate + Orthophosphate <=> AMP + Phosphoenolpyruvate + Diphosphate (R00206, EC 2.7.9.1). Catalysed by pyruvate, orthophosphate dikinase: ppdK (R9J51_11630).
  Phosphoenolpyruvate => Pyruvate. ATP + Pyruvate <=> ADP + Phosphoenolpyruvate (R00200, EC 2.7.1.40). Catalysed by pyruvate kinase: pyk (R9J51_00565).
  Acetate <=> Acetyl adenylate. ATP + Acetate <=> Diphosphate + Acetyl adenylate (R00316, EC 6.2.1.1). Catalysed by acetyl-CoA synthetase: acs (R9J51_07980).
  Acetyl adenylate <=> Acetyl-CoA. Acetyl adenylate + CoA <=> AMP + Acetyl-CoA (R00236, EC 6.2.1.1). Catalysed by acetyl-CoA synthetase: acs.
  Acetyl-CoA => Malonyl-CoA. ATP + Acetyl-CoA + HCO3- <=> ADP + Orthophosphate + Malonyl-CoA (R00742, EC 6.4.1.2). Catalysed by acetyl-CoA carboxylase carboxyl transferase subunit beta: accD (R9J51_10135).
  Oxaloacetate <=> Phosphoenolpyruvate. ATP + Oxaloacetate <=> ADP + Phosphoenolpyruvate + CO2 (R00341, EC 4.1.1.49). Catalysed by phosphoenolpyruvate carboxykinase (ATP): R9J51_19580.
  Phosphoenolpyruvate => Pyruvate. Nucleoside triphosphate + Pyruvate <=> NDP + Phosphoenolpyruvate (R02320, EC 2.7.1.40). Catalysed by pyruvate kinase: pyk.
  (S)-Malate <=> Fumarate. (S)-Malate <=> Fumarate + H2O (R01082, EC 4.2.1.2). Catalysed by fumarate hydratase, class II: fumC (R9J51_01280).
  Acetaldehyde <=> Acetate. Acetaldehyde + NADP+ + H2O <=> Acetate + NADPH + H+ (R00711, EC 1.2.1.-). Catalysed by aldehyde dehydrogenase: adh (R9J51_07825).
